Organism: Virgibacillus chiguensis. Proteins placed by automatic annotation (unreviewed entries).

Sub-pathway: sn-glycerol 3-phosphate from glycerol
Step 1 of 1: glycerol kinase (EC 2.7.1.30). Genes: glpK (SAMN05421807_12222, A0A1M5X786)
  glycerol + ATP = sn-glycerol 3-phosphate + ADP + H(+) [RHEA:21644]

Sub-pathway: glycerone phosphate from sn-glycerol 3-phosphate (anaerobic route)
Step 1 of 1: glycerol-3-phosphate dehydrogenase (EC 1.1.5.3). Genes: SAMN05421807_106129 (A0A1M5SCN3)
  a quinone + sn-glycerol 3-phosphate = dihydroxyacetone phosphate + a quinol [RHEA:18977]

Pathway: glycerol degradation via glycerol kinase pathway (polyol metabolism) in Virgibacillus chiguensis.
